# Penicillin and cephalosporin biosynthesis - Rathayibacter rathayi
KEGG pathway rry00311
Organism: Rathayibacter rathayi (Prokaryotes > Bacteria > Actinomycetota > Rathayibacter)
Derived from the reference map by orthology, which does not show that the pathway is active here.
Class: Metabolism > Biosynthesis of other secondary metabolites

Penicillins (Penams) and cephalosporins (cephems) are beta-lactam antibiotics containing 6-aminopenicillanate (6-APA) and 7-aminocephalosporanate (7-ACA) nuclei, respectively. 6-APA and 7-ACA are key intermediates for a variety of semisynthetic penicillin and cephalosporin derivatives. Penicillins are produced only by fungi, while cephalosporins (including cephamycins) are produced by fungi and bacteria. Both antibiotics are synthesized from L-2-aminoadipate, L-cysteine and L-valine through a common pathway. It starts with the condensation of these three amino acids by the non-ribosomal peptide synthetase to form the tripeptide delta-(L-2-aminoadipyl)-L-cysteinyl-D-valine (ACV). The linear ACV tripeptide is then converted to bicyclic isopenicillin N by isopenicillin N synthase, in which the beta-lactam ring is formed. Isopenicillin N is the branch point of penicillin and cephalosporin pathways.

Reactions:
- Cephalosporin C => Deacetylcephalosporin C. Cephalosporin C + H2O <=> Deacetylcephalosporin C + Acetate (R03062, EC 3.1.1.41). Catalysed by cephalosporin-C deacetylase: C1O28_14255.
- Penicillin => Penicilloic acid. Penicillin + H2O <=> Penicilloic acid (R06363, EC 3.5.2.6). Catalysed by beta-lactamase class A: C1O28_12990.

Compounds on the reference map, across all species:
L-Cysteine; L-Valine; Penicillin; Cephalosporin C; L-2-Aminoadipate; 6-Aminopenicillanate; Deacetylcephalosporin C; (7R)-7-(5-Carboxy-5-oxopentanoyl)aminocephalosporinate; delta-(L-2-Aminoadipyl)-L-cysteinyl-D-valine; Isopenicillin N; Penicillin N; Deacetoxycephalosporin C; Cephamycin C; Penicilloic acid; O-Carbamoyl-deacetylcephalosporin C; 7a-Hydroxy-O-carbamoyl-deacetylcephalosporin C; 7-Aminocephalosporanic acid; (7R)-7-(4-Carboxybutanamido)cephalosporanate

Related pathways:
- Lysine degradation
